A KEGG organism pathway
Organism: Syntrophus buswellii (Prokaryotes > Bacteria > Thermodesulfobacteriota > Syntrophus)
The steps and any description are KEGG's general ones. This genome's genes are matched to them by orthology.
Only part of this genome's gene assignments is listed here.

Reactions
  2-Dehydro-3-deoxy-D-arabino-heptonate 7-phosphate => 3-Dehydroquinate. 2-Dehydro-3-deoxy-D-arabino-heptonate 7-phosphate <=> 3-Dehydroquinate + Orthophosphate (R03083, EC 4.2.3.4). Catalysed by 3-dehydroquinate synthase: aroB (ACJ77P_05950).
  Chorismate => Anthranilate. Chorismate + Ammonia <=> Anthranilate + Pyruvate + H2O (R00985, EC 4.1.3.27). Catalysed by anthranilate synthase component I: trpE (ACJ77P_05910).
  Chorismate => Anthranilate. Chorismate + L-Glutamine <=> Anthranilate + Pyruvate + L-Glutamate (R00986, EC 4.1.3.27). Catalysed by anthranilate synthase component I: trpE.
  Chorismate <=> Prephenate (R01715, EC 5.4.99.5). Catalysed by chorismate mutase / prephenate dehydratase: pheA (ACJ77P_13420).
  Prephenate => Phenylpyruvate. Prephenate <=> Phenylpyruvate + H2O + CO2 (R01373, EC 4.2.1.51). Catalysed by chorismate mutase / prephenate dehydratase: pheA.
  L-Arogenate => L-Phenylalanine. L-Arogenate <=> L-Phenylalanine + H2O + CO2 (R00691, EC 4.2.1.51). Catalysed by chorismate mutase / prephenate dehydratase: pheA.

Name of this pathway: Phenylalanine, tyrosine and tryptophan biosynthesis - Syntrophus buswellii
KEGG pathway sbus00400
Class: Metabolism > Amino acid metabolism
